Pectin degradation in Mucilaginibacter ginsenosidivorans

Class: Glycan metabolism. Proteins placed by automatic annotation (unreviewed entries).

Sub-pathway: 2-dehydro-3-deoxy-D-gluconate from pectin
Step 4 of 5: 5-dehydro-4-deoxy-D-glucuronate isomerase (EC 5.3.1.17). Genes: kduI (FRZ54_17790, A0A5B8UYR2)
  5-dehydro-4-deoxy-D-glucuronate = 3-deoxy-D-glycero-2,5-hexodiulosonate [RHEA:23896]
